Unassigned in Fusicatenibacter saccharivorans ERR1022437
Subsystem of AGORA2 Fusicatenibacter saccharivorans ERR1022437, a genome-scale metabolic model of Fusicatenibacter saccharivorans ERR1022437, version 2.01. It holds 4 reactions and 4 genes.

1. Oxaloacetate Decarboxylase (OAADC), EC 1.1.1.38, 1.1.1.40, 4.1.1.-, 4.1.1.3
   H+ + Oxaloacetate => CO2 + Pyruvate  (cytosol)
   Genes: ERR1022437.contigs.RAST.CDS.2854 or ERR1022437.contigs.RAST.CDS.2855
   KEGG R00219; MetaNetX MNXR102097

2. ATP:(R)-Glycerate 3-Phosphotransferase Ec:2.7.1.31 (r0339)
   ATP + D-glycerate => 3-Phospho-D-glycerate + ADP + H+  (cytosol)
   Genes: ERR1022437.contigs.RAST.CDS.279
   MetaNetX MNXR2756

3. Isocitrate:NADP+ Oxidoreductase (Decarboxylating) Ec:1.1.1.42 (r0422)
   Isocitrate + NADP+ <=> oxalatosuccinate(3-) + H+ + NADPH  (cytosol)
   Genes: ERR1022437.contigs.RAST.CDS.2792
   KEGG R01899; MetaNetX MNXR105340

4. Oxalosuccinate:NADP+ Oxidoreductase (Decarboxylating) Ec:1.1.1.42 (r0082)
   oxalatosuccinate(3-) + H+ => 2-Oxoglutarate + CO2  (cytosol)
   Genes: ERR1022437.contigs.RAST.CDS.2792
   KEGG R00268; MetaNetX MNXR105305